Ligand: A0A1D6MA23
Organism: Zea mays

Receptors in cell-cell communication lists:
1. A0A1D6K6W2: listed by PlantPhoneDB; from orthologs
2. A0A1D6K6W3: listed by PlantPhoneDB; from orthologs
3. A0A1D6K6W4: listed by PlantPhoneDB; from orthologs
4. A0A317YIW0: listed by PlantPhoneDB; from orthologs
5. B6TCI5: listed by PlantPhoneDB; from orthologs